Organism: Vibrio sinaloensis DSM 21326. Proteins placed by automatic annotation (unreviewed entries).

Sub-pathway: L-tryptophan from chorismate
Step 1 of 5: anthranilate synthase (EC 4.1.3.27). Genes: VISI1226_22260 (E8M6M2)
  chorismate + L-glutamine = anthranilate + pyruvate + L-glutamate + H(+) [RHEA:21732]
Step 2 of 5: anthranilate phosphoribosyltransferase (EC 2.4.2.18). Genes: trpD (VISI1226_22250, E8M6M0)
  N-(5-phospho-beta-D-ribosyl)anthranilate + diphosphate = 5-phospho-alpha-D-ribose 1-diphosphate + anthranilate [RHEA:11768]
Step 4 of 5: indole-3-glycerol-phosphate synthase (EC 4.1.1.48); phosphoribosylanthranilate isomerase (EC 5.3.1.24). Genes: trpF (VISI1226_22245, E8M6L9)
  1-(2-carboxyphenylamino)-1-deoxy-D-ribulose 5-phosphate + H(+) = (1S,2R)-1-C-(indol-3-yl)glycerol 3-phosphate + CO2 + H2O [RHEA:23476]
  N-(5-phospho-beta-D-ribosyl)anthranilate = 1-(2-carboxyphenylamino)-1-deoxy-D-ribulose 5-phosphate [RHEA:21540]
Step 5 of 5: tryptophan synthase (EC 4.2.1.20). Genes: trpA (VISI1226_22235, E8M6L7), trpB (VISI1226_22240, E8M6L8)
  (1S,2R)-1-C-(indol-3-yl)glycerol 3-phosphate + L-serine = D-glyceraldehyde 3-phosphate + L-tryptophan + H2O [RHEA:10532]

Pathway: L-tryptophan biosynthesis (amino-acid biosynthesis) in Vibrio sinaloensis DSM 21326.
